Pathway: Virion - Ebolavirus, Lyssavirus and Morbillivirus - Nomia melanderi (Alkali bee)
KEGG pathway nmea03265
Organism: Nomia melanderi (Alkali bee) (Eukaryotes > Animals > Insects > Hymenoptera)
Derived from the reference map by orthology, which does not show that the pathway is active here.
Class: Genetic Information Processing > Information processing in viruses

Genes
* Npc1a (116428324): NPC intracellular cholesterol transporter 1 isoform X1 [K12385]
* 116429109: NPC intracellular cholesterol transporter 1 homolog 1b-like [K12385]
* 116429340: NPC intracellular cholesterol transporter 1 homolog 1b-like [K12385]
* Fas2 (116426274): fasciclin-2-like isoform X1 [K06491]
